IMP biosynthesis via de novo pathway in Agreia pratensis

Class: Purine metabolism. Proteins placed by automatic annotation (unreviewed entries).

Sub-pathway: IMP from 5-formamido-1-(5-phospho-D-ribosyl)imidazole-4-carboxamide
Step 1 of 1: IMP cyclohydrolase (EC 3.5.4.10); phosphoribosylaminoimidazolecarboxamide formyltransferase (EC 2.1.2.3). Genes: purH (SAMN06296010_1795, A0A1X7JUQ9)
  IMP + H2O = 5-formamido-1-(5-phospho-D-ribosyl)imidazole-4-carboxamide [RHEA:18445]
  (6R)-10-formyltetrahydrofolate + 5-amino-1-(5-phospho-beta-D-ribosyl)imidazole-4-carboxamide = 5-formamido-1-(5-phospho-D-ribosyl)imidazole-4-carboxamide + (6S)-5,6,7,8-tetrahydrofolate [RHEA:22192]

Sub-pathway: N(1)-(5-phospho-D-ribosyl)glycinamide from 5-phospho-alpha-D-ribose 1-diphosphate
Step 1 of 2: amidophosphoribosyltransferase (EC 2.4.2.14). Genes: purF (SAMN06296010_1488, A0A1X7JL42)
  5-phospho-beta-D-ribosylamine + L-glutamate + diphosphate = 5-phospho-alpha-D-ribose 1-diphosphate + L-glutamine + H2O [RHEA:14905]
Step 2 of 2: phosphoribosylamine--glycine ligase (EC 6.3.4.13). Genes: purD (SAMN06296010_1496, A0A1X7JLL4)
  5-phospho-beta-D-ribosylamine + glycine + ATP = N(1)-(5-phospho-beta-D-ribosyl)glycinamide + ADP + phosphate + H(+) [RHEA:17453]

Sub-pathway: N(2)-formyl-N(1)-(5-phospho-D-ribosyl)glycinamide from N(1)-(5-phospho-D-ribosyl)glycinamide (10-formyl THF route)
Step 1 of 1: phosphoribosylglycinamide formyltransferase 1 (EC 2.1.2.2). Genes: purN (SAMN06296010_1794, A0A1X7JT10)
  N(1)-(5-phospho-beta-D-ribosyl)glycinamide + (6R)-10-formyltetrahydrofolate = N(2)-formyl-N(1)-(5-phospho-beta-D-ribosyl)glycinamide + (6S)-5,6,7,8-tetrahydrofolate + H(+) [RHEA:15053]

Sub-pathway: 5-amino-1-(5-phospho-D-ribosyl)imidazole from N(2)-formyl-N(1)-(5-phospho-D-ribosyl)glycinamide
Step 1 of 2: phosphoribosylformylglycinamidine synthase (EC 6.3.5.3). Genes: purS (SAMN06296010_1484, A0A1X7JKJ8), purL (SAMN06296010_1479, A0A1X7JL46)
  N(2)-formyl-N(1)-(5-phospho-beta-D-ribosyl)glycinamide + L-glutamine + ATP + H2O = 2-formamido-N(1)-(5-O-phospho-beta-D-ribosyl)acetamidine + L-glutamate + ADP + phosphate + H(+) [RHEA:17129]
Step 1 of 2: phosphoribosylformylglycinamidine synthase (EC 6.3.5.3); glutaminase (EC 3.5.1.2). Genes: purQ (SAMN06296010_1483, A0A1X7JM39)
  N(2)-formyl-N(1)-(5-phospho-beta-D-ribosyl)glycinamide + L-glutamine + ATP + H2O = 2-formamido-N(1)-(5-O-phospho-beta-D-ribosyl)acetamidine + L-glutamate + ADP + phosphate + H(+) [RHEA:17129]
  L-glutamine + H2O = L-glutamate + NH4(+) [RHEA:15889]
Step 2 of 2: phosphoribosylformylglycinamidine cyclo-ligase (EC 6.3.3.1). Genes: purM (SAMN06296010_1492, A0A1X7JLS0)
  2-formamido-N(1)-(5-O-phospho-beta-D-ribosyl)acetamidine + ATP = 5-amino-1-(5-phospho-beta-D-ribosyl)imidazole + ADP + phosphate + H(+) [RHEA:23032]

Sub-pathway: 5-amino-1-(5-phospho-D-ribosyl)imidazole-4-carboxylate from 5-amino-1-(5-phospho-D-ribosyl)imidazole (N5-CAIR route)
Step 1 of 2: 5-(carboxyamino)imidazole ribonucleotide synthase (EC 6.3.4.18). Genes: purK (SAMN06296010_0402, A0A1X7IDV9)
  5-amino-1-(5-phospho-beta-D-ribosyl)imidazole + hydrogencarbonate + ATP = 5-carboxyamino-1-(5-phospho-D-ribosyl)imidazole + ADP + phosphate + 2 H(+) [RHEA:19317]
Step 2 of 2: 5-(carboxyamino)imidazole ribonucleotide mutase (EC 5.4.99.18). Genes: purE (SAMN06296010_0401, A0A1X7IE64)
  5-carboxyamino-1-(5-phospho-D-ribosyl)imidazole + H(+) = 5-amino-1-(5-phospho-D-ribosyl)imidazole-4-carboxylate [RHEA:13193]

Sub-pathway: 5-amino-1-(5-phospho-D-ribosyl)imidazole-4-carboxamide from 5-amino-1-(5-phospho-D-ribosyl)imidazole-4-carboxylate
Step 1 of 2: phosphoribosylaminoimidazolesuccinocarboxamide synthase (EC 6.3.2.6). Genes: purC (SAMN06296010_1495, A0A1X7JL93)
  5-amino-1-(5-phospho-D-ribosyl)imidazole-4-carboxylate + L-aspartate + ATP = (2S)-2-[5-amino-1-(5-phospho-beta-D-ribosyl)imidazole-4-carboxamido]succinate + ADP + phosphate + 2 H(+) [RHEA:22628]

Sub-pathway: formate from 10-formyl-5,6,7,8-tetrahydrofolate
Step 1 of 1: formyltetrahydrofolate deformylase (EC 3.5.1.10). Genes: purU (SAMN06296010_1805, A0A1X7JUM9)
  (6R)-10-formyltetrahydrofolate + H2O = (6S)-5,6,7,8-tetrahydrofolate + formate + H(+) [RHEA:19833]
